Pathway: Cytoskeleton in muscle cells - Bacillus licheniformis ATCC 14580
KEGG pathway bli04820
Organism: Bacillus licheniformis ATCC 14580 (Prokaryotes > Bacteria > Bacilli > Bacillus)
Derived from the reference map by orthology, which does not show that the pathway is active here.
Class: Cellular Processes > Cell motility

## Genes
- BL03072: Hypothetical protein [K06236]
- eno (BL03468): enolase [K01689; EC 4.2.1.11]
